Organism: Pelagibacterium luteolum. Proteins placed by automatic annotation (unreviewed entries).

Sub-pathway: protein N(6)-(lipoyl)lysine from octanoyl-[acyl-carrier-protein]
Step 1 of 2: lipoyl(octanoyl) transferase (EC 2.3.1.181). Genes: lipB (SAMN04487974_108116, A0A1G7X5B6)
  octanoyl-[ACP] + L-lysyl-[protein] = N(6)-octanoyl-L-lysyl-[protein] + holo-[ACP] + H(+) [RHEA:17665]
Step 2 of 2: lipoyl synthase (EC 2.8.1.8). Genes: lipA (SAMN04487974_10816, A0A1G7X030)
  [[Fe-S] cluster scaffold protein carrying a second [4Fe-4S](2+) cluster] + N(6)-octanoyl-L-lysyl-[protein] + 2 oxidized [2Fe-2S]-[ferredoxin] + 2 S-adenosyl-L-methionine + 4 H(+) = [[Fe-S] cluster scaffold protein] + N(6)-[(R)-dihydrolipoyl]-L-lysyl-[protein] + 4 Fe(3+) + 2 hydrogen sulfide + 2 5'-deoxyadenosine + 2 L-methionine + 2 reduced [2Fe-2S]-[ferredoxin] [RHEA:16585]

Pathway: protein lipoylation via endogenous pathway (protein modification) in Pelagibacterium luteolum.
